Pathway: Fluorobenzoate degradation - Brevundimonas goettingensis
KEGG pathway bgoe00364
Organism: Brevundimonas goettingensis (Prokaryotes > Bacteria > Alphaproteobacteria > Brevundimonas)
Genes are placed on KEGG's reference pathway by orthology. The organism may not use every step.
Class: Metabolism > Xenobiotics biodegradation and metabolism

[Reactions]
5-Fluoromuconolactone => 2-Maleylacetate. 5-Fluoromuconolactone + H2O <=> 2-Maleylacetate + Hydrofluoric acid (R08120, EC 3.1.1.45). Catalysed by carboxymethylenebutenolidase: IFJ75_16030.
4-Fluoromuconolactone => 2-Maleylacetate. 4-Fluoromuconolactone + H2O <=> 2-Maleylacetate + Hydrofluoric acid (R08121, EC 3.1.1.45). Catalysed by carboxymethylenebutenolidase: IFJ75_16030.

[Compounds on the reference map, across all species]
Catechol; 2-Maleylacetate; 2-Chlorobenzoate; 2-Fluorobenzoate; 3-Fluorobenzoate; 4-Chlorobenzoate; 4-Fluorobenzoate; 4-Fluorobenzoyl-CoA; 4-Hydroxybenzoyl-CoA; 3,5-Dibromo-4-hydroxybenzoate; Bromoxynil; 4-Chlorobenzoyl-CoA; 2,4-Dichlorobenzoate; 2,4-Dichlorobenzoyl-CoA; Fluorobenzene; 3,5-Dibromo-4-hydroxybenzamide; 2,6-Dibromophenol; 2,6-Dibromohydroquinone; 2-Bromomaleylacetate; 3-Fluorocatechol; 4-Fluorocatechol; 3-Fluoro-cis,cis-muconate; 2-Fluoro-cis,cis-muconate; 4-Fluoromuconolactone; 5-Fluoromuconolactone; 3-Fluorocyclohexadiene-cis,cis-1,2-diol-1-carboxylate; 5-Fluorocyclohexadiene-cis,cis-1,2-diol-1-carboxylate; 4-Fluorocyclohexadiene-cis,cis-1,2-diol-1-carboxylate; 6-Fluorocyclohexadiene-cis,cis-1,2-diol-1-carboxylate; 2-Fluorocyclohexadiene-cis,cis-1,2-diol-1-carboxylate; 4-Fluorocyclohexadiene-cis,cis-1,2-diol; 1-Fluorocyclohexadiene-cis,cis-1,2-diol

[Related pathways]
Benzoate degradation
